Pathway: Taurine and hypotaurine metabolism - Rahnella sikkimica
KEGG pathway rox00430
Organism: Rahnella sikkimica (Prokaryotes > Bacteria > Enterobacteria > Rahnella)
Projected from a reference pathway through KEGG orthologs, so not all of it need apply to this organism.
Class: Metabolism > Metabolism of other amino acids

Phosphate acetyltransferase-acetate kinase pathway, acetyl-CoA => acetate (module M00579, complete in this genome)
1. Acetyl-CoA <=> Acetyl phosphate. Acetyl-CoA + Orthophosphate <=> CoA + Acetyl phosphate (R00230, EC 2.3.1.8). Catalysed by phosphate acetyltransferase: BV494_01570.
2. Acetyl phosphate <=> Acetate. ATP + Acetate <=> ADP + Acetyl phosphate (R00315, EC 2.7.2.1). Catalysed by acetate kinase: BV494_01575.

Further reactions
  Taurine => 5-L-Glutamyl-taurine. (5-L-Glutamyl)-peptide + Taurine <=> Peptide + 5-L-Glutamyl-taurine (R01687, EC 2.3.2.2). Catalysed by gamma-glutamyltranspeptidase / glutathione hydrolase: BV494_06655, BV494_12035.

Modules complete in this genome
  Phosphate acetyltransferase-acetate kinase pathway, acetyl-CoA => acetate (M00579)
